Organism: Canis lupus familiaris

Ligands in cell-cell communication lists:
TFF1 (Trefoil factor 1): listed by ConnectomeDB2025; inferred from the human pair; PMID 21982860
TFF2 (Trefoil factor 2): listed by ConnectomeDB2025; inferred from the human pair; PMID 21982860

Receptor: FCRL4